One subsystem of EMBL GEMs Jejuia pallidilutea JCM 19301, a genome-scale metabolic model of Jejuia pallidilutea JCM 19301: 3 reactions and 2 genes.
The model file names no subsystems; reactions are grouped by the subsystem or pathway that their identifiers have in BiGG, VMH, KEGG or MetaCyc, so a group may be only a fragment of its pathway.

1. L-2,3,4,5-tetrahydrodipicolinate N2-acetyltransferase, EC 2.3.1.89
   Acetyl-CoA + H2O + 2,3,4,5-Tetrahydrodipicolinate -> CoA + N-Acetyl-L-2-amino-6-oxopimelate  (cytosol)
   Genes: WP_042241222.1

2. E N-acetyl-L,L-diaminopimelate aminotransferase, EC 2.6.1.-
   L-Glutamate + N-Acetyl-L-2-amino-6-oxopimelate <-> 2-Oxoglutarate + N6-Acetyl-LL-2,6-diaminoheptanedioate  (cytosol)
   Genes: WP_042241922.1

3. N-acetyl-L,L-diaminopimelate deacetylase, EC 3.5.1.47
   H2O + N6-Acetyl-LL-2,6-diaminoheptanedioate <-> LL-2,6-Diaminoheptanedioate + Acetate  (cytosol)

Subsystem: Lysine biosynthesis